Organism: Photobacterium carnosum. Proteins placed by automatic annotation (unreviewed entries).

Sub-pathway: D-glyceraldehyde 3-phosphate and glycerone phosphate from D-glucose
Step 2 of 4: glucose-6-phosphate isomerase (EC 5.3.1.9). Genes: pgi (CIK00_18350, A0A2N4UN27)
  alpha-D-glucose 6-phosphate = beta-D-fructose 6-phosphate [RHEA:11816]
Step 3 of 4: 6-phosphofructokinase (EC 2.7.1.11). Genes: pfkA (CIK00_06500, A0A2N4UUG6)
  beta-D-fructose 6-phosphate + ATP = beta-D-fructose 1,6-bisphosphate + ADP + H(+) [RHEA:16109]
Step 4 of 4: fructose-bisphosphate aldolase (EC 4.1.2.13). Genes: CIK00_17905 (A0A2N4UNF2)
  beta-D-fructose 1,6-bisphosphate = D-glyceraldehyde 3-phosphate + dihydroxyacetone phosphate [RHEA:14729]

Sub-pathway: D-glyceraldehyde 3-phosphate from glycerone phosphate
Step 1 of 1: triose-phosphate isomerase (EC 5.3.1.1). Genes: tpiA (CIK00_06495, A0A2N4UUG7)
  D-glyceraldehyde 3-phosphate = dihydroxyacetone phosphate [RHEA:18585]

Sub-pathway: pyruvate from D-glyceraldehyde 3-phosphate
Step 2 of 5: phosphoglycerate kinase (EC 2.7.2.3). Genes: pgk (CIK00_17910, A0A2N4UNE8)
  (2R)-3-phosphoglycerate + ATP = (2R)-3-phospho-glyceroyl phosphate + ADP [RHEA:14801]
Step 3 of 5: phosphoglycerate mutase (2,3-diphosphoglycerate-dependent) (EC 5.4.2.11); phosphoglycerate mutase (2,3-diphosphoglycerate-independent) (EC 5.4.2.12). Genes: gpmI (CIK00_06545, A0A2N4UUI1)
  (2R)-2-phosphoglycerate = (2R)-3-phosphoglycerate [RHEA:15901]
Step 4 of 5: phosphopyruvate hydratase (EC 4.2.1.11). Genes: eno (CIK00_17720, A0A2N4UND1)
  (2R)-2-phosphoglycerate = phosphoenolpyruvate + H2O [RHEA:10164]
Step 5 of 5: pyruvate kinase (EC 2.7.1.40). Genes: CIK00_12700 (A0A2N4UR47), pyk (CIK00_00860, A0A2N4UX85)
  pyruvate + ATP = phosphoenolpyruvate + ADP + H(+) [RHEA:18157]

Pathway: glycolysis (carbohydrate degradation) in Photobacterium carnosum.
